Organism: Salvia bowleyana
Source: MapMan bin assignment (PLAZA 5.0)

Genes assigned to this bin (4):
SalBow3G1072, SalBow3G3911, SalBow7G0293, SalBow7G3851

MapMan bin: Vesicle trafficking > endocytic trafficking > Retromer-mediated protein recycling > Retromer complex > component VPS35
Identifier: 22.4.2.1.1
Parent bin: Vesicle trafficking > endocytic trafficking > Retromer-mediated protein recycling > Retromer complex
